# Protein homeostasis > ubiquitin-proteasome system > 26S proteasome > 20S core particle > beta-type components > component beta type-7

Organism: Schrenkiella parvula
Source: MapMan bin assignment (PLAZA 5.0)

Genes assigned to this bin (2):
- Sp1g07860
- Sp2g06360

Identifier: 19.2.5.1.2.7
Parent bin: Protein homeostasis > ubiquitin-proteasome system > 26S proteasome > 20S core particle > beta-type components
